Organism: Streptomyces fulvorobeus. Proteins placed by automatic annotation (unreviewed entries).

Other members. Genes: Sfulv_26300 (A0A7J0C5U1)

Pathway: acetoin degradation (ketone degradation) in Streptomyces fulvorobeus.
